A KEGG organism pathway
Organism: Mycetomoellerius zeteki (Eukaryotes > Animals > Insects > Hymenoptera)
Genes are placed on KEGG's reference pathway by orthology. The organism may not use every step.
Only part of this genome's gene assignments is listed here.

## Reaction sequence 1
Step 1: L-Glutamate => 4-Aminobutanoate. L-Glutamate <=> 4-Aminobutanoate + CO2 (R00261, EC 4.1.1.15). Catalysed by glutamate decarboxylase: Gad1 (108724790).
Step 2: 4-Aminobutanoate <=> Succinate semialdehyde. 4-Aminobutanoate + 2-Oxoglutarate <=> Succinate semialdehyde + L-Glutamate (R01648, EC 2.6.1.19). Catalysed by 4-aminobutyrate aminotransferase / (S)-3-amino-2-methylpropionate transaminase: 108729901.
Step 3: Succinate semialdehyde => Succinate. Succinate semialdehyde + NAD+ + H2O <=> Succinate + NADH + H+ (R00713, EC 1.2.1.24). Catalysed by succinate-semialdehyde dehydrogenase: Ssadh (108725017).

## Further reactions
- L-Glutamate <=> Ammonia + 2-Oxoglutarate. L-Glutamate + NAD+ + H2O <=> 2-Oxoglutarate + Ammonia + NADH + H+ (R00243, EC 1.4.1.3). Catalysed by glutamate dehydrogenase (NAD(P)+): Gdh (108721755).
- L-Glutamine + 2-Oxoglutarate => L-Glutamate. 2 L-Glutamate + NAD+ <=> L-Glutamine + 2-Oxoglutarate + NADH + H+ (R00093, EC 1.4.1.14). Catalysed by glutamate synthase (NADH): 108731873.
- L-Glutamate <=> Ammonia + 2-Oxoglutarate. L-Glutamate + NADP+ + H2O <=> 2-Oxoglutarate + Ammonia + NADPH + H+ (R00248, EC 1.4.1.3). Catalysed by glutamate dehydrogenase (NAD(P)+): Gdh.
- L-Glutamate => L-Glutamine. ATP + L-Glutamate + Ammonia <=> ADP + Orthophosphate + L-Glutamine (R00253, EC 6.3.1.2). Catalysed by glutamine synthetase: Gs2 (108721136).
- L-Glutamine => Ammonia + L-Glutamate. L-Glutamine + H2O <=> L-Glutamate + Ammonia (R00256, EC 3.5.1.2, 6.3.5.5). Catalysed by glutaminase: GLS (108730490); carbamoyl-phosphate synthase / aspartate carbamoyltransferase / dihydroorotase: rudimentary (108723056).
- L-Glutamine => Carbamoyl phosphate. 2 ATP + L-Glutamine + HCO3- + H2O <=> 2 ADP + Orthophosphate + L-Glutamate + Carbamoyl phosphate (R00575, EC 6.3.5.5). Catalysed by carbamoyl-phosphate synthase / aspartate carbamoyltransferase / dihydroorotase: rudimentary.
- 2-Oxoglutaramate => 2-Oxoglutarate. 2-Oxoglutaramate + H2O <=> 2-Oxoglutarate + Ammonia (R00269, EC 3.5.1.3). Catalysed by omega-amidase: 108726742.
- L-Glutamine => D-Glucosamine 6-phosphate. L-Glutamine + D-Fructose 6-phosphate <=> L-Glutamate + D-Glucosamine 6-phosphate (R00768, EC 2.6.1.16). Catalysed by glutamine---fructose-6-phosphate transaminase (isomerizing): 108725355.
- L-Glutamine => 5-Phosphoribosylamine. 5-Phosphoribosylamine + Diphosphate + L-Glutamate <=> L-Glutamine + 5-Phospho-alpha-D-ribose 1-diphosphate + H2O (R01072, EC 2.4.2.14). Catalysed by amidophosphoribosyltransferase: 108722412.
- 2-Oxosuccinamate => Oxaloacetate. 2-Oxosuccinamate + H2O <=> Oxaloacetate + Ammonia (R00348, EC 3.5.1.3). Catalysed by omega-amidase: 108726742.
- L-Aspartate <=> Oxaloacetate. L-Aspartate + 2-Oxoglutarate <=> Oxaloacetate + L-Glutamate (R00355, EC 2.6.1.1). Catalysed by aspartate aminotransferase, mitochondrial: Got2 (108726706).
- D-Aspartate => Oxaloacetate. D-Aspartate + H2O + Oxygen <=> Oxaloacetate + Ammonia + Hydrogen peroxide (R00359, EC 1.4.3.1). Catalysed by D-aspartate oxidase: Daao1 (108725825).
- L-Aspartate <=> L-Asparagine. ATP + L-Aspartate + L-Glutamine + H2O <=> AMP + Diphosphate + L-Asparagine + L-Glutamate (R00578, EC 6.3.5.4). Catalysed by asparagine synthase (glutamine-hydrolysing): AsnS (108721530).
- L-Aspartate => N6-(1,2-Dicarboxyethyl)-AMP. GTP + IMP + L-Aspartate <=> GDP + Orthophosphate + N6-(1,2-Dicarboxyethyl)-AMP (R01135, EC 6.3.4.4). Catalysed by adenylosuccinate synthase: Adss (108722630).
- N6-(1,2-Dicarboxyethyl)-AMP => Fumarate. N6-(1,2-Dicarboxyethyl)-AMP <=> Fumarate + AMP (R01083, EC 4.3.2.2). Catalysed by adenylosuccinate lyase: Adsl (108729215).
- L-Aspartate => N-Carbamoyl-L-aspartate. Carbamoyl phosphate + L-Aspartate <=> Orthophosphate + N-Carbamoyl-L-aspartate (R01397, EC 2.1.3.2). Catalysed by carbamoyl-phosphate synthase / aspartate carbamoyltransferase / dihydroorotase: rudimentary.

Name of this pathway: Alanine, aspartate and glutamate metabolism - Mycetomoellerius zeteki
KEGG pathway mzt00250
Class: Metabolism > Amino acid metabolism

## Modules complete in this genome
- GABA (gamma-Aminobutyrate) shunt (M00027)
